L-arginine biosynthesis in Aquisalibacillus elongatus

Class: Amino-acid biosynthesis. Proteins placed by automatic annotation (unreviewed entries).

Sub-pathway: carbamoyl phosphate from bicarbonate
Step 1 of 1: carbamoyl-phosphate synthase (glutamine-hydrolyzing) (EC 6.3.5.5). Genes: carA (EDC24_0945, A0A3N5BF20)
  hydrogencarbonate + L-glutamine + 2 ATP + H2O = carbamoyl phosphate + L-glutamate + 2 ADP + phosphate + 2 H(+) [RHEA:18633]
  L-glutamine + H2O = L-glutamate + NH4(+) [RHEA:15889]
Step 1 of 1: carbamoyl-phosphate synthase (glutamine-hydrolyzing) (EC 6.3.5.5); carbamoyl-phosphate synthase (ammonia) (EC 6.3.4.16). Genes: carB (EDC24_0944, A0A3N5BEC1)
  hydrogencarbonate + L-glutamine + 2 ATP + H2O = carbamoyl phosphate + L-glutamate + 2 ADP + phosphate + 2 H(+) [RHEA:18633]
  hydrogencarbonate + NH4(+) + 2 ATP = carbamoyl phosphate + 2 ADP + phosphate + 2 H(+) [RHEA:18029]

Not placed at a step:
Other members. Genes: argR (EDC24_0558, A0A3N5BDD7)
